Proline degradation in Gloeothece verrucosa PCC 7822

Genome GCF_000147335.1 (Cyanobacteriota); 2 of 2 orthologous groups present.

- AdhE, Succinate-semialdehyde dehydrogenase (COG1012; EC 1.2.1.16): CYAN7822_RS07815 (WP_013321702.1, 887 aa), CYAN7822_RS08660 (WP_013321872.1, 501 aa), CYAN7822_RS21180 (WP_013324297.1, 471 aa), CYAN7822_RS22220 (WP_013324489.1, 454 aa), CYAN7822_RS24435 (WP_013324932.1, 490 aa), CYAN7822_RS26395 (WP_013325319.1, 991 aa)
  (1) succinate semialdehyde + NADP(+) + H2O = succinate + NADPH + 2 H(+). (2) succinate semialdehyde + NAD(+) + H2O = succinate + NADH + 2 H(+)
- PutA, Proline dehydrogenase (COG0506; EC 1.5.5.2): CYAN7822_RS26395 (WP_013325319.1, 991 aa)
  L-proline + a quinone = (S)-1-pyrroline-5-carboxylate + a quinol + H(+)
